Vitamin B6 metabolism - Actinomyces timonensis
KEGG pathway atin00750
Organism: Actinomyces timonensis (Prokaryotes > Bacteria > Actinomycetota > Actinomyces)
The steps and any description are KEGG's general ones. This genome's genes are matched to them by orthology.
Only part of this genome's gene assignments is listed here.
Class: Metabolism > Metabolism of cofactors and vitamins

[Reactions]
- D-Ribose 5-phosphate + D-Glyceraldehyde 3-phosphate + L-Glutamine => Pyridoxal phosphate. D-Ribose 5-phosphate + D-Glyceraldehyde 3-phosphate + L-Glutamine <=> Pyridoxal phosphate + L-Glutamate + 3 H2O + Orthophosphate (R10089, EC 4.3.3.6). Catalysed by pyridoxal 5'-phosphate synthase pdxS subunit: pdxS (ABXS69_05845).
